EMBL GEMs Pseudohongiella acticola KCTC 42131: 4 hydroxyphenylacetate catabolism
Organism: Pseudohongiella acticola KCTC 42131
5 reactions and 2 genes.
The model file names no subsystems; reactions are grouped by the subsystem or pathway that their identifiers have in BiGG, VMH, KEGG or MetaCyc, so a group may be only a fragment of its pathway.

1. 4 hydroxyphenylacetate 3 monooxygenase FADH2, EC 1.14.14.9
   FADH2 + O2 + 4-Hydroxyphenylacetate → FAD + H2O + 3-4-Dihydroxyphenylacetate  (cytosol)

2. 3 4 dihydroxyphenylacetate 2 3 dioxygenase, EC 1.13.11.15
   O2 + 3-4-Dihydroxyphenylacetate → H+ + 2-Hydroxy-5-carboxymethylmuconate-Semialdehyde  (cytosol)

3. 4 carboxy 2 hydroxymuconate 6 semialdehyde dehydrogenase, EC 1.2.1.60
   H2O + NAD+ + 2-Hydroxy-5-carboxymethylmuconate-Semialdehyde → 2 H+ + NADH + 5-Carboxymethyl-2-hydroxymuconate  (cytosol)

4. 5 carboxymethyl 2 hydroxymuconate delta isomerase, EC 5.3.3.10
   5-Carboxymethyl-2-hydroxymuconate → 5-Carboxy-2-oxohept-3-enedioate  (cytosol)
   Genes: WP_070115733.1

5. 5 carboxy 2 oxohept 3 enedioate decarboxylation
   H+ + 5-Carboxy-2-oxohept-3-enedioate → CO2 + 2-Hydroxyhepta-2-4-dienedioate  (cytosol)
   Genes: WP_070118143.1

Genes: WP_070115733.1, WP_070118143.1